# Methane metabolism - Limnospira fusiformis
KEGG pathway lfs00680
Organism: Limnospira fusiformis (Prokaryotes > Bacteria > Cyanobacteriota > Limnospira)
Projected from a reference pathway through KEGG orthologs, so not all of it need apply to this organism.
Class: Metabolism > Energy metabolism

## Formaldehyde assimilation, xylulose monophosphate pathway (module M00344, partly present)
(1) Formaldehyde => Glycerone. Reaction R01440. No gene is listed for this step.
(2) Glycerone => Glycerone phosphate. Reaction R01011. No gene is listed for this step.
(3) Glycerone phosphate <=> D-Fructose 1,6-bisphosphate. D-Fructose 1,6-bisphosphate <=> Glycerone phosphate + D-Glyceraldehyde 3-phosphate (R01068, EC 4.1.2.13). Catalysed by fructose-bisphosphate aldolase, class II: fba (HFV01_05245), HFV01_13360.
(4) D-Fructose 1,6-bisphosphate => D-Fructose 6-phosphate. D-Fructose 1,6-bisphosphate + H2O <=> D-Fructose 6-phosphate + Orthophosphate (R00762, EC 3.1.3.11). Catalysed by fructose-1,6-bisphosphatase I: fbp (HFV01_28370); fructose-1,6-bisphosphatase II / sedoheptulose-1,7-bisphosphatase: glpX (HFV01_23720).

## Further reactions
Glycine => L-Serine. 5,10-Methylenetetrahydrofolate + Glycine + H2O <=> Tetrahydrofolate + L-Serine (R00945, EC 2.1.2.1). Catalysed by glycine hydroxymethyltransferase: HFV01_06625, HFV01_13365.
2-Phospho-D-glycerate <=> Phosphoenolpyruvate. 2-Phospho-D-glycerate <=> Phosphoenolpyruvate + H2O (R00658, EC 4.2.1.11). Catalysed by enolase 1/2/3: eno (HFV01_22110).
Phosphoenolpyruvate => Oxaloacetate. Orthophosphate + Oxaloacetate <=> H2O + Phosphoenolpyruvate + CO2 (R00345, EC 4.1.1.31). Catalysed by phosphoenolpyruvate carboxylase: ppc (HFV01_25885).
Oxaloacetate => (S)-Malate. (S)-Malate + NAD+ <=> Oxaloacetate + NADH + H+ (R00342, EC 1.1.1.37). Catalysed by malate dehydrogenase: mdh (HFV01_13100).
Acetate <=> Acetyl phosphate. ATP + Acetate <=> ADP + Acetyl phosphate (R00315, EC 2.7.2.1). Catalysed by acetate kinase: HFV01_04925.
Acetyl phosphate <=> Acetyl-CoA. Acetyl-CoA + Orthophosphate <=> CoA + Acetyl phosphate (R00230, EC 2.3.1.8). Catalysed by phosphate acetyltransferase: pta (HFV01_25130).
Acetate <=> Acetyl-CoA. ATP + Acetate + CoA <=> AMP + Diphosphate + Acetyl-CoA (R00235, EC 6.2.1.1). Catalysed by acetyl-CoA synthetase: acs (HFV01_04390).
5-Amino-6-(1-D-ribitylamino)uracil => 5-Amino-5-(4-hydroxybenzyl)-6-(D-ribitylimino)-5,6-dihydrouracil. 5-Amino-6-(1-D-ribitylamino)uracil + L-Tyrosine + S-Adenosyl-L-methionine <=> 5-Amino-5-(4-hydroxybenzyl)-6-(D-ribitylimino)-5,6-dihydrouracil + Iminoglycine + L-Methionine + 5'-Deoxyadenosine (R12161, EC 2.5.1.147). Catalysed by 5-amino-6-(D-ribitylamino)uracil---L-tyrosine 4-hydroxyphenyl transferase: cofH (HFV01_04975).
5-Amino-5-(4-hydroxybenzyl)-6-(D-ribitylimino)-5,6-dihydrouracil => 7,8-Didemethyl-8-hydroxy-5-deazariboflavin. 5-Amino-5-(4-hydroxybenzyl)-6-(D-ribitylimino)-5,6-dihydrouracil + S-Adenosyl-L-methionine <=> 7,8-Didemethyl-8-hydroxy-5-deazariboflavin + Ammonia + L-Methionine + 5'-Deoxyadenosine (R12162, EC 4.3.1.32). Catalysed by 7,8-didemethyl-8-hydroxy-5-deazariboflavin synthase: cofG (HFV01_01570).
(2R)-O-Phospho-3-sulfolactate => (2R)-3-Sulfolactate. (2R)-O-Phospho-3-sulfolactate + H2O <=> (2R)-3-Sulfolactate + Orthophosphate (R05789, EC 3.1.3.71). Catalysed by 2-phosphosulfolactate phosphatase: HFV01_29875.
(2R)-3-Sulfolactate => 3-Sulfopyruvate. (2R)-3-Sulfolactate + NAD+ <=> 3-Sulfopyruvate + NADH + H+ (R07136, EC 1.1.1.37). Catalysed by malate dehydrogenase: mdh.
D-Fructose 6-phosphate => D-Fructose 1,6-bisphosphate. ATP + D-Fructose 6-phosphate <=> ADP + D-Fructose 1,6-bisphosphate (R00756, EC 2.7.1.11). Catalysed by ATP-dependent phosphofructokinase / diphosphate-dependent phosphofructokinase: HFV01_14190, HFV01_20455.
3-Phospho-D-glycerate => 3-Phosphonooxypyruvate. 3-Phospho-D-glycerate + NAD+ <=> 3-Phosphonooxypyruvate + NADH + H+ (R01513, EC 1.1.1.95). Catalysed by D-3-phosphoglycerate dehydrogenase / 2-oxoglutarate reductase: HFV01_03325.
L-Serine => 5,10-Methylenetetrahydromethanopterin. L-Serine + 5,6,7,8-Tetrahydromethanopterin <=> 5,10-Methylenetetrahydromethanopterin + Glycine + H2O (R09099, EC 2.1.2.1). Catalysed by glycine hydroxymethyltransferase: HFV01_06625, HFV01_13365.
2-Phospho-D-glycerate <=> 3-Phospho-D-glycerate (R01518, EC 5.4.2.12). Catalysed by 2,3-bisphosphoglycerate-independent phosphoglycerate mutase: HFV01_13060.
Pyruvate => Phosphoenolpyruvate. ATP + Pyruvate + H2O <=> AMP + Phosphoenolpyruvate + Orthophosphate (R00199, EC 2.7.9.2). Catalysed by pyruvate, water dikinase: ppsA (HFV01_07555), HFV01_11440, ppsA (HFV01_25160).
S-(Hydroxymethyl)glutathione => S-Formylglutathione. S-(Hydroxymethyl)glutathione + NAD+ <=> S-Formylglutathione + NADH + H+ (R06983, EC 1.1.1.284). Catalysed by S-(hydroxymethyl)glutathione dehydrogenase / alcohol dehydrogenase: HFV01_14045.
